5-phospho-alpha-D-ribose 1-diphosphate biosynthesis in Brevirhabdus pacifica

Class: Metabolic intermediate biosynthesis. Proteins placed by automatic annotation (unreviewed entries).

Sub-pathway: 5-phospho-alpha-D-ribose 1-diphosphate from D-ribose 5-phosphate (route I)
Step 1 of 1: ribose-phosphate diphosphokinase (EC 2.7.6.1). Genes: prs (BV394_05545, A0A1U7DGX5)
  D-ribose 5-phosphate + ATP = 5-phospho-alpha-D-ribose 1-diphosphate + AMP + H(+) [RHEA:15609]

Not placed at a step:
Member: phosphopentomutase (EC 5.4.2.7). Genes: deoB (BV394_11530, A0A1U7DJU0)
  alpha-D-ribose 1-phosphate = D-ribose 5-phosphate [RHEA:18793]
  2-deoxy-alpha-D-ribose 1-phosphate = 2-deoxy-D-ribose 5-phosphate [RHEA:27658]
